Organism: Eumeta japonica. Proteins placed by automatic annotation (unreviewed entries).

Sub-pathway: CDP-diacylglycerol from sn-glycerol 3-phosphate
Step 3 of 3: phosphatidate cytidylyltransferase (EC 2.7.7.41). Genes: CdsA (EVAR_5651_1, A0A4C1T819), CdsA (EVAR_5653_1, A0A4C1TA90)
  a 1,2-diacyl-sn-glycero-3-phosphate + CTP + H(+) = a CDP-1,2-diacyl-sn-glycerol + diphosphate [RHEA:16229]

Not placed at a step:
Other members. Genes: EVAR_73225_1 (A0A4C1T8M9), tamm41 (EVAR_95311_1, A0A4C1U979)

Pathway: CDP-diacylglycerol biosynthesis (phospholipid metabolism) in Eumeta japonica.
